Porphyrin and chlorophyll metabolism in [Faecalibacterium] sp. CAG:74 (metagenomic species pangenome msp_0034)
Subsystem of Gut microbiome atlas model msp_0034, a genome-scale metabolic model of [Faecalibacterium] sp. CAG:74 (metagenomic species pangenome msp_0034). It holds 30 reactions.
The model file names no subsystems; reactions are grouped by the subsystem or pathway that their identifiers have in BiGG, VMH, KEGG or MetaCyc, so a group may be only a fragment of its pathway.

- 2 5-Aminolevulinate -> 2 H2O + H+ + Porphobilinogen in the cytosol. 5-Aminolevulinate hydro-lyase(adding 5-aminolevulinate and (EC 4.2.1.24), no gene assigned.
- H2O + 4 Porphobilinogen -> 4 NH3 + Hydroxymethylbilane in the cytosol. Porphobilinogen ammonia-lyase (polymerizing) (EC 2.5.1.61, 4.3.1.8), no gene assigned.
- Hydroxymethylbilane <-> H2O + UroporphyrinogenIII in the cytosol. Hydroxymethylbilane hydro-lyase(cyclizing) (EC 4.2.1.75), no gene assigned.
- 4 H+ + UroporphyrinogenIII <-> 4 CO2 + CoproporphyrinogenIII in the cytosol. Uroporphyrinogen-III carboxy-lyase (EC 4.1.1.37), no gene assigned.
- 2 S-Adenosyl-L-methionine + CoproporphyrinogenIII <-> 2 CO2 + 2 L-Methionine + ProtoporphyrinogenIX + 2 5'-Deoxyadenosine in the cytosol. coproporphyrinogen-III:S-adenosyl-L-methionine (EC 1.3.99.22), no gene assigned.
- Protoporphyrin + Fe2+ -> Heme + 2 H+ in the cytosol. Protoporphyrin ferro-lyase (EC 4.99.1.1), no gene assigned.
- 5-Aminolevulinate <-> L-Glutamate1-semialdehyde in the cytosol. (S)-4-Amino-5-oxopentanoate 4,5-aminomutase (EC 5.4.3.8), no gene assigned.
- NADPH + H+ + L-Glutamyl-tRNA-Glu <-> NADP + L-Glutamate1-semialdehyde + tRNA-Glu in the cytosol. L-glutamate-semialdehyde: NADP+ (EC 1.2.1.70), no gene assigned.
- ATP + L-Glutamate + H+ + tRNA-Glu -> PPi + AMP + L-Glutamyl-tRNA-Glu in the cytosol. L-Glutamate:tRNA(Glu) ligase (AMP-forming) (EC 6.1.1.17, 6.1.1.24), no gene assigned.
- Nicotinate ribonucleotide + Dimethylbenzimidazole <-> H+ + Niacin + alpha-Ribazole 5'-phosphate in the cytosol. Nicotinate-nucleotide:dimethylbenzimidazole (EC 2.4.2.21), no gene assigned.
- H2O + alpha-Ribazole 5'-phosphate -> Phosphate + H+ + alpha-Ribazole in the cytosol. alpha-ribazole 5-phosphate phosphatase (EC 3.1.3.73), no gene assigned.
- alpha-Ribazole + Adenosylcobinamide-GDP <-> GMP + Calomide in the cytosol. Adenosylcobalamin 5'-phosphate synthase (EC 2.7.8.26), no gene assigned.
- ATP + Cbl <-> Calomide + Triphosphate in the cytosol. cob(I)alamin adenosyltransferase (EC 2.5.1.17), no gene assigned.
- Triphosphate + Adenosyl cobyrinate diamide -> ATP + Cob(I)yrinate diamide in the cytosol. ATP:cob(I)yrinic acid-a,c-diamide Cobeta-adenosyltransferase (EC 2.5.1.17), no gene assigned.
- Triphosphate + Adenosyl cobinamide -> ATP + Cobinamide in the cytosol. ATP:cobinamide Cobeta-adenosyltransferase (EC 2.5.1.17), no gene assigned.
- 4 H+ + UroporphyrinogenI <-> 4 CO2 + CoproporphyrinogenI in the cytosol. Uroporphyrinogen I carboxy-lyase (EC 4.1.1.37), no gene assigned.
- 2 S-Adenosyl-L-methionine + Precorrin 6B <-> CO2 + 2 S-Adenosyl-homocysteine + 2 H+ + Precorrin 8 in the cytosol. S-Adenosyl-L-methionine:1-precorrin-6Y C5,15-methyltransferase (EC 2.1.1.132), no gene assigned.
- NADP + Precorrin 6B <-> NADPH + H+ + Precorrin 6A in the cytosol. precorrin-6Y:NADP+ oxidoreductase (EC 1.3.1.54), no gene assigned.
- 4 H2O + 4 ATP + 4 L-Glutamine + Adenosyl cobyrinate diamide <-> 4 ADP + 4 Phosphate + 4 L-Glutamate + 4 H+ + Adenosylcobyric acid in the cytosol. adenosylcobyric acid synthase (glutamine-hydrolysing) (EC 6.3.5.10), no gene assigned.
- 2 H2O + 2 ATP + 2 L-Glutamine + Hydrogenobyrinate <-> 2 ADP + 2 Phosphate + 2 L-Glutamate + 2 H+ + Hydrogenobyrinate diamide in the cytosol. rxn06887 (EC 6.3.5.9), no gene assigned.
- 2 H2O + 2 ATP + 2 L-Glutamine + Cobyrinate <-> 2 ADP + 2 Phosphate + 2 L-Glutamate + 2 H+ + Cob(II)yrinate diamide in the cytosol. rxn06979 (EC 6.3.1.-), no gene assigned.
- H2O + ATP + Co2+ + Hydrogenobyrinate diamide <-> ADP + Phosphate + 2 H+ + Cob(II)yrinate diamide in the cytosol. cobaltochelatase (EC 6.6.1.2), no gene assigned.
- ATP + (R)-1-Aminopropan-2-yl phosphate + Adenosylcobyric acid <-> ADP + Phosphate + 2 H+ + Adenosyl cobinamide phosphate in the cytosol. adenosylcobyric acid:(R)-1-aminopropan-2-yl phosphate ligase (EC 6.3.1.10), no gene assigned.
- ADP + H+ + Adenosyl cobinamide phosphate -> ATP + Adenosyl cobinamide in the cytosol. Adenosyl cobinamide kinase (EC 2.7.1.156), no gene assigned.
- ADP + Phosphate + H+ + Adenosyl cobinamide -> ATP + 1-Aminopropan-2-ol + Adenosylcobyric acid in the cytosol. adenosylcobyric acid:(R)-1-aminopropan-2-ol ligase (ADP-forming) (EC 6.3.1.10), no gene assigned.
- GTP + H+ + Adenosyl cobinamide phosphate <-> PPi + Adenosylcobinamide-GDP in the cytosol. Adenosyl cobinamide phosphate guanyltransferase (EC 2.7.7.62), no gene assigned.
- GDP + H+ + Adenosyl cobinamide phosphate -> GTP + Adenosyl cobinamide in the cytosol. rxn04413 (EC 2.7.1.156), no gene assigned.
- Cobalt-precorrin 2 -> 2 H+ + Co2+ + Sirohydrochlorin in the cytosol. sirohydrochlorin cobalt-lyase (EC 4.99.1.3), no gene assigned.
- NADPH + H+ + Cobalt-precorrin 6 <-> NADP + Cobalt-precorrin 6B in the cytosol. precorrin-6A reductase (EC 1.3.1.54), no gene assigned.
- H+ + L-Threonine phosphate -> CO2 + (R)-1-Aminopropan-2-yl phosphate in the cytosol. L-threonine-O-3-phosphate carboxy-lyase (EC 4.1.1.81), no gene assigned.